Organism: Zea mays
Source: MapMan bin assignment (PLAZA 5.0)

Genes assigned to this bin (1):
- LOC103646285 (DNA-directed RNA polymerase III subunit 1)

MapMan bin: RNA biosynthesis > DNA-dependent RNA polymerase (Pol) complexes > Pol III catalytic components > subunit 1
Identifier: 15.1.3.1
Parent bin: RNA biosynthesis > DNA-dependent RNA polymerase (Pol) complexes > Pol III catalytic components
